Organism: Sorghum bicolor
Source: MapMan bin assignment (PLAZA 5.0)

ESCRT-mediated sorting (38):
LOC110431643, LOC110432926, LOC110434093, LOC110437053, LOC8054314, LOC8055284, LOC8055675, LOC8056480, LOC8057252, LOC8057654, LOC8058266, LOC8059159, LOC8062916, LOC8063773, LOC8064444, LOC8065087, LOC8065168, LOC8066585, LOC8067424, LOC8067706, LOC8069133, LOC8069206, LOC8072371, LOC8073330, LOC8074661,
LOC8076192, LOC8076564, LOC8078026, LOC8078238, LOC8078832, LOC8080674, LOC8081210, LOC8082356, LOC8083031, LOC8083332, LOC8084828, LOC8086026, LOC8086223

Retromer-mediated protein recycling (10):
LOC8080001, LOC8064101, LOC8076990, LOC8078367, LOC8061151, LOC8066781, LOC8062363, LOC8079447, Sobic.003G341400, LOC8079138

Ubiquitylated cargo adaptation (14):
LOC110430197 LOC110431928 LOC110433847 LOC110434565 LOC110436922 LOC8056288 LOC8059090 LOC8065814 LOC8066773 LOC8069597 LOC8075315 LOC8078110 LOC8085373 LOC8085408

Recycling (3):
- LOC8065100 (EH domain-containing protein 1)
- LOC8076084 (EH domain-containing protein 1)
- LOC8082576 (EH domain-containing protein 1)

Clathrin-independent machinery (2):
LOC8067137, LOC8070471

MapMan bin: Vesicle trafficking > endocytic trafficking
Identifier: 22.4
Parent bin: Vesicle trafficking
Child terms with annotated genes: Vesicle trafficking > endocytic trafficking > ESCRT-mediated sorting (38); Vesicle trafficking > endocytic trafficking > Retromer-mediated protein recycling (10); Vesicle trafficking > endocytic trafficking > ubiquitylated cargo adaptation (14); Vesicle trafficking > endocytic trafficking > endocytic recycling (3); Vesicle trafficking > endocytic trafficking > clathrin-independent machinery (2)
